MapMan bin: Protein modification > phosphorylation > TKL protein kinase superfamily > protein kinase (LRR-I)
Species: Spirodela polyrhiza
Database: MapMan bin assignment (MapMan store resource 545)
Identifier: 18.4.1.1
Parent bin: Protein modification > phosphorylation > TKL protein kinase superfamily

Genes assigned to this bin (2):
- spipo25g0018000
- spipo7g0010500
